Path2Models BMID000000140464: beta-Alanine metabolism
Organism: Plasmodium knowlesi (strain H)
2 reactions and 2 genes.
The model assigns no subsystems; reactions are grouped by the KEGG pathway of their KEGG reaction, so a group may be only a fragment of its pathway. Arrows are two-way because the pipeline did not curate directions.

1. S-adenosylmethioninamine:spermidine 3-aminopropyltransferase, EC 2.5.1.16, 2.5.1.22
   H(+) + 5'-S-methyl-5'-thioadenosine + spermine(4+) ⇌ spermidine(3+) + S-adenosylmethioninaminium  (intracellular)
   Genes: PKNH_0927000

2. R03158, EC 3.1.2.4
   H(+) + CoA + 3-hydroxypropanoate ⇌ 3-hydroxypropanoyl-CoA(4-) + H2O  (intracellular)
   Genes: PKNH_1460100